A KEGG organism pathway
Organism: Jeotgalibaca arthritidis (Prokaryotes > Bacteria > Bacilli > Jeotgalibaca)
Derived from the reference map by orthology, which does not show that the pathway is active here.

Reaction sequence 1
1. L-Aspartate => 4-Phospho-L-aspartate. ATP + L-Aspartate <=> ADP + 4-Phospho-L-aspartate (R00480, EC 2.7.2.4). Catalysed by aspartate kinase: G7057_00670.
2. 4-Phospho-L-aspartate => L-Aspartate 4-semialdehyde. L-Aspartate 4-semialdehyde + Orthophosphate + NADP+ <=> 4-Phospho-L-aspartate + NADPH + H+ (R02291, EC 1.2.1.11). Catalysed by aspartate-semialdehyde dehydrogenase: G7057_09795.
3. L-Aspartate 4-semialdehyde <=> L-Homoserine. L-Homoserine + NAD+ <=> L-Aspartate 4-semialdehyde + NADH + H+ (R01773, EC 1.1.1.3). Catalysed by homoserine dehydrogenase: G7057_09080. Alternatively: L-Homoserine + NADP+ <=> L-Aspartate 4-semialdehyde + NADPH + H+ (R01775, EC 1.1.1.3). Catalysed by homoserine dehydrogenase: G7057_09080.
4. L-Homoserine => O-Phospho-L-homoserine. ATP + L-Homoserine <=> ADP + O-Phospho-L-homoserine (R01771, EC 2.7.1.39). Catalysed by homoserine kinase: G7057_09085.
5. O-Phospho-L-homoserine => L-Threonine. O-Phospho-L-homoserine + H2O <=> L-Threonine + Orthophosphate (R01466, EC 4.2.3.1). Catalysed by threonine synthase: G7057_01750.

Reaction sequence 2
1. Glycine + Lipoylprotein <=> [Protein]-S8-aminomethyldihydrolipoyllysine + CO2 (R03425, EC 1.4.4.2). Catalysed by glycine cleavage system P protein (glycine dehydrogenase) subunit 1: G7057_00935; glycine cleavage system P protein (glycine dehydrogenase) subunit 2: G7057_00930.
2. [Protein]-S8-aminomethyldihydrolipoyllysine + Tetrahydrofolate <=> Dihydrolipoylprotein + 5,10-Methylenetetrahydrofolate + Ammonia (R04125, EC 2.1.2.10). Catalysed by glycine cleavage system T protein (aminomethyltransferase): gcvT (G7057_00945).
3. Dihydrolipoylprotein => Lipoylprotein. Dihydrolipoylprotein + NAD+ <=> Lipoylprotein + NADH + H+ (R03815, EC 1.8.1.4). Catalysed by dihydrolipoyl dehydrogenase: lpdA (G7057_09700).
4. From the substrate of step 2: Glycine + Tetrahydrofolate => Ammonia + 5,10-Methylenetetrahydrofolate. Glycine + Tetrahydrofolate + NAD+ <=> 5,10-Methylenetetrahydrofolate + Ammonia + CO2 + NADH + H+ (R01221, EC 1.4.1.27). Catalysed by glycine cleavage system P protein (glycine dehydrogenase) subunit 1: G7057_00935; glycine cleavage system P protein (glycine dehydrogenase) subunit 2: G7057_00930; dihydrolipoyl dehydrogenase: lpdA; glycine cleavage system T protein (aminomethyltransferase): gcvT; glycine cleavage system H protein: G7057_00325, gcvH (G7057_00940).

Reaction sequence 3 (genes listed for only part of it)
1. 3-Phospho-D-glycerate <=> 3-Phosphonooxypyruvate. 3-Phospho-D-glycerate + NAD+ <=> 3-Phosphonooxypyruvate + NADH + H+ (R01513, EC 1.1.1.95). Catalysed by D-3-phosphoglycerate dehydrogenase / 2-oxoglutarate reductase: G7057_00405.
2. 3-Phosphonooxypyruvate <=> O-Phospho-L-serine. O-Phospho-L-serine + 2-Oxoglutarate <=> 3-Phosphonooxypyruvate + L-Glutamate (R04173, EC 2.6.1.52). Catalysed by phosphoserine aminotransferase: serC (G7057_00410).
3. O-Phospho-L-serine => L-Serine. Reaction R00582. No gene is listed for this step.

Further reactions
- Glycine <=> L-Serine. 5,10-Methylenetetrahydrofolate + Glycine + H2O <=> Tetrahydrofolate + L-Serine (R00945, EC 2.1.2.1). Catalysed by glycine hydroxymethyltransferase: G7057_00550.
- L-Serine => Pyruvate. L-Serine <=> Pyruvate + Ammonia (R00220, EC 4.3.1.17, 4.3.1.19). Catalysed by L-serine dehydratase: G7057_01465, sdaAA (G7057_01470); threonine dehydratase: ilvA (G7057_10875).
- L-Threonine => 2-Oxobutanoate. L-Threonine <=> 2-Oxobutanoate + Ammonia (R00996, EC 4.3.1.19). Catalysed by threonine dehydratase: ilvA.
- L-Serine => Phosphatidylserine. CDP-diacylglycerol + L-Serine <=> CMP + Phosphatidylserine (R01800, EC 2.7.8.8). Catalysed by CDP-diacylglycerol---serine O-phosphatidyltransferase: G7057_06570.
- L-Serine => L-Tryptophan. L-Serine + Indoleglycerol phosphate <=> L-Tryptophan + D-Glyceraldehyde 3-phosphate + H2O (R02722, EC 4.2.1.20). Catalysed by tryptophan synthase alpha chain: G7057_07720; tryptophan synthase beta chain: trpB (G7057_07715).
- 2-Phospho-D-glycerate <=> 3-Phospho-D-glycerate (R01518, EC 5.4.2.12). Catalysed by 2,3-bisphosphoglycerate-independent phosphoglycerate mutase: G7057_00420.

This pathway is Glycine, serine and threonine metabolism - Jeotgalibaca arthritidis.
KEGG pathway jar00260
Class: Metabolism > Amino acid metabolism

Modules complete in this genome
- Threonine biosynthesis, aspartate => homoserine => threonine (M00018)
- Glycine cleavage system (M00621)
